Phosphatidylglycerol biosynthesis in Iodobacter ciconiae

Class: Phospholipid metabolism. Proteins placed by automatic annotation (unreviewed entries).

Sub-pathway: phosphatidylglycerol from CDP-diacylglycerol
Step 2 of 2: phosphatidylglycerophosphatase (EC 3.1.3.27). Genes: EJO50_07220 (A0A3S8ZS97)
  a 1,2-diacyl-sn-glycero-3-phospho-(1'-sn-glycero-3'-phosphate) + H2O = a 1,2-diacyl-sn-glycero-3-phospho-(1'-sn-glycerol) + phosphate [RHEA:33751]
